Exopolysaccharide biosynthesis - Exiguobacterium marinum
KEGG pathway emm00543
Organism: Exiguobacterium marinum (Prokaryotes > Bacteria > Bacilli > Exiguobacterium)
Genes are placed on KEGG's reference pathway by orthology. The organism may not use every step.
Class: Metabolism > Glycan biosynthesis and metabolism

Genes
- PTI97_10345: MraY family glycosyltransferase [K02851; EC 2.7.8.33, 2.7.8.35]
- PTI97_00065: MBOAT family protein [K19294]
- PTI97_10870: MBOAT family protein [K19294]
- cysE (PTI97_13720): serine O-acetyltransferase [K00640; EC 2.3.1.30]
